LPP: predicted functional interactions
Reactome functional interaction network. Organism: Homo sapiens.

LPP has a predicted functional interaction (classifier score) with AJUBA (0.94), VCL (0.89).